AGORA2 Blautia producta ERR171261: Lysine metabolism
Organism: Blautia producta ERR171261
7 reactions and 9 genes.

1. N-acetyl-L,L-diaminopimelate deacetylase, EC 3.5.1.47
   H2O + N6-Acetyl-LL-2,6-diaminoheptanedioate <=> LL-2,6-Diaminoheptanedioate + Acetate  (cytosol)
   Genes: ERR171261.contigs.RAST.CDS.337
   MetaNetX MNXR6536

2. L,L-diaminopimelate aminotransferase, EC 2.6.1.83
   LL-2,6-Diaminoheptanedioate + 2-Oxoglutarate <=> L-glutamate + H2O + H+ + 2,3,4,5-Tetrahydrodipicolinate  (cytosol)
   Genes: ERR171261.contigs.RAST.CDS.1417
   MetaNetX MNXR33992

3. diaminopimelate epimerase, EC 5.1.1.7
   LL-2,6-Diaminoheptanedioate <=> meso-2,6-Diaminoheptanedioate  (cytosol)
   Genes: ERR171261.contigs.RAST.CDS.3152 or ERR171261.contigs.RAST.CDS.2497
   MetaNetX MNXR1432

4. diaminopimelate decarboxylase, EC 4.1.1.20
   meso-2,6-Diaminoheptanedioate + H+ => CO2 + L-lysine  (cytosol)
   Genes: ERR171261.contigs.RAST.CDS.5129 or ERR171261.contigs.RAST.CDS.4663
   MetaNetX MNXR1430

5. Lysine 2,3-aminomutase (EC 5.4.3.2)
   L-lysine <=> (3S)-3,6-Diaminohexanoate  (cytosol)
   Genes: ERR171261.contigs.RAST.CDS.1854
   MetaNetX MNXR3345

6. lysine decarboxylase, EC 4.1.1.18
   H+ + L-lysine => 1,5-Diaminopentane + CO2  (cytosol)
   Genes: ERR171261.contigs.RAST.CDS.880 or ERR171261.contigs.RAST.CDS.4285
   MetaNetX MNXR3346

7. L-2-Amino-6-oxopimelate conversion to 2,3,4,5-Tetrahydrodipicolinate (spontaneous)
   L-2-Amino-6-oxopimelate => H2O + H+ + 2,3,4,5-Tetrahydrodipicolinate  (cytosol)
   MetaNetX MNXR15641